IMP biosynthesis via de novo pathway in Halomonas eurihalina

Class: Purine metabolism. Proteins placed by automatic annotation (unreviewed entries).

Sub-pathway: IMP from 5-formamido-1-(5-phospho-D-ribosyl)imidazole-4-carboxamide
Step 1 of 1: IMP cyclohydrolase (EC 3.5.4.10); phosphoribosylaminoimidazolecarboxamide formyltransferase (EC 2.1.2.3). Genes: purH (FZZ93_00930, A0A5D9DER0)
  IMP + H2O = 5-formamido-1-(5-phospho-D-ribosyl)imidazole-4-carboxamide [RHEA:18445]
  (6R)-10-formyltetrahydrofolate + 5-amino-1-(5-phospho-beta-D-ribosyl)imidazole-4-carboxamide = 5-formamido-1-(5-phospho-D-ribosyl)imidazole-4-carboxamide + (6S)-5,6,7,8-tetrahydrofolate [RHEA:22192]

Sub-pathway: N(1)-(5-phospho-D-ribosyl)glycinamide from 5-phospho-alpha-D-ribose 1-diphosphate
Step 1 of 2: amidophosphoribosyltransferase (EC 2.4.2.14). Genes: purF (FZZ93_00595, A0A5D9DBV9)
  5-phospho-beta-D-ribosylamine + L-glutamate + diphosphate = 5-phospho-alpha-D-ribose 1-diphosphate + L-glutamine + H2O [RHEA:14905]
Step 2 of 2: phosphoribosylamine--glycine ligase (EC 6.3.4.13). Genes: purD (FZZ93_07835, A0A5D9D854)
  5-phospho-beta-D-ribosylamine + glycine + ATP = N(1)-(5-phospho-beta-D-ribosyl)glycinamide + ADP + phosphate + H(+) [RHEA:17453]

Sub-pathway: N(2)-formyl-N(1)-(5-phospho-D-ribosyl)glycinamide from N(1)-(5-phospho-D-ribosyl)glycinamide (10-formyl THF route)
Step 1 of 1: phosphoribosylglycinamide formyltransferase 1 (EC 2.1.2.2). Genes: purN (FZZ93_00365, A0A5D9DCZ1)
  N(1)-(5-phospho-beta-D-ribosyl)glycinamide + (6R)-10-formyltetrahydrofolate = N(2)-formyl-N(1)-(5-phospho-beta-D-ribosyl)glycinamide + (6S)-5,6,7,8-tetrahydrofolate + H(+) [RHEA:15053]

Sub-pathway: 5-amino-1-(5-phospho-D-ribosyl)imidazole from N(2)-formyl-N(1)-(5-phospho-D-ribosyl)glycinamide
Step 1 of 2: phosphoribosylformylglycinamidine synthase (EC 6.3.5.3). Genes: purL (FZZ93_07625, A0A5D9D8G7)
  N(2)-formyl-N(1)-(5-phospho-beta-D-ribosyl)glycinamide + L-glutamine + ATP + H2O = 2-formamido-N(1)-(5-O-phospho-beta-D-ribosyl)acetamidine + L-glutamate + ADP + phosphate + H(+) [RHEA:17129]
Step 2 of 2: phosphoribosylformylglycinamidine cyclo-ligase (EC 6.3.3.1). Genes: purM (FZZ93_00360, A0A5D9DED4)
  2-formamido-N(1)-(5-O-phospho-beta-D-ribosyl)acetamidine + ATP = 5-amino-1-(5-phospho-beta-D-ribosyl)imidazole + ADP + phosphate + H(+) [RHEA:23032]

Sub-pathway: 5-amino-1-(5-phospho-D-ribosyl)imidazole-4-carboxylate from 5-amino-1-(5-phospho-D-ribosyl)imidazole (N5-CAIR route)
Step 1 of 2: 5-(carboxyamino)imidazole ribonucleotide synthase (EC 6.3.4.18). Genes: purK (FZZ93_08670, A0A5D9D7A4)
  5-amino-1-(5-phospho-beta-D-ribosyl)imidazole + hydrogencarbonate + ATP = 5-carboxyamino-1-(5-phospho-D-ribosyl)imidazole + ADP + phosphate + 2 H(+) [RHEA:19317]
Step 2 of 2: 5-(carboxyamino)imidazole ribonucleotide mutase (EC 5.4.99.18). Genes: purE (FZZ93_08675, A0A5D9DB18)
  5-carboxyamino-1-(5-phospho-D-ribosyl)imidazole + H(+) = 5-amino-1-(5-phospho-D-ribosyl)imidazole-4-carboxylate [RHEA:13193]

Sub-pathway: 5-amino-1-(5-phospho-D-ribosyl)imidazole-4-carboxamide from 5-amino-1-(5-phospho-D-ribosyl)imidazole-4-carboxylate
Step 1 of 2: phosphoribosylaminoimidazolesuccinocarboxamide synthase (EC 6.3.2.6). Genes: purC (FZZ93_15110, A0A5D9CTQ1)
  5-amino-1-(5-phospho-D-ribosyl)imidazole-4-carboxylate + L-aspartate + ATP = (2S)-2-[5-amino-1-(5-phospho-beta-D-ribosyl)imidazole-4-carboxamido]succinate + ADP + phosphate + 2 H(+) [RHEA:22628]
Step 2 of 2: adenylosuccinate lyase (EC 4.3.2.2). Genes: purB (FZZ93_06195, A0A5D9DCY3)
  (2S)-2-[5-amino-1-(5-phospho-beta-D-ribosyl)imidazole-4-carboxamido]succinate = 5-amino-1-(5-phospho-beta-D-ribosyl)imidazole-4-carboxamide + fumarate [RHEA:23920]
  N(6)-(1,2-dicarboxyethyl)-AMP = fumarate + AMP [RHEA:16853]

Sub-pathway: formate from 10-formyl-5,6,7,8-tetrahydrofolate
Step 1 of 1: formyltetrahydrofolate deformylase (EC 3.5.1.10). Genes: purU (FZZ93_14785, A0A5D9CU54), purU (FZZ93_08135, A0A5D9DAP2)
  (6R)-10-formyltetrahydrofolate + H2O = (6S)-5,6,7,8-tetrahydrofolate + formate + H(+) [RHEA:19833]
